Peptidoglycan biosynthesis in Neisseria gonorrhoeae FA 1090

Class: Cell wall biogenesis. Proteins placed by automatic annotation (unreviewed entries).

Member: UDP-N-acetylmuramoyl-L-alanyl-D-glutamate--2,6-diaminopimelate ligase (EC 6.3.2.13). Genes: murE (NGO_1541, Q5F6L0)
  UDP-N-acetyl-alpha-D-muramoyl-L-alanyl-D-glutamate + meso-2,6-diaminopimelate + ATP = UDP-N-acetyl-alpha-D-muramoyl-L-alanyl-gamma-D-glutamyl-meso-2,6-diaminopimelate + ADP + phosphate + H(+) [RHEA:23676]
Member: peptidoglycan glycosyltransferase (EC 2.4.99.28). Genes: ftsW (NGO_1534, Q5F6L7)
  [GlcNAc-(1->4)-Mur2Ac(oyl-L-Ala-gamma-D-Glu-L-Lys-D-Ala-D-Ala)](n)-di-trans,octa-cis-undecaprenyl diphosphate + beta-D-GlcNAc-(1->4)-Mur2Ac(oyl-L-Ala-gamma-D-Glu-L-Lys-D-Ala-D-Ala)-di-trans,octa-cis-undecaprenyl diphosphate = [GlcNAc-(1->4)-Mur2Ac(oyl-L-Ala-gamma-D-Glu-L-Lys-D-Ala-D-Ala)](n+1)-di-trans,octa-cis-undecaprenyl diphosphate + di-trans,octa-cis-undecaprenyl diphosphate + H(+) [RHEA:23708]
Member: UDP-N-acetylmuramoyl-tripeptide--D-alanyl-D-alanine ligase (EC 6.3.2.10). Genes: murF (NGO_1539, Q5F6L2)
  D-alanyl-D-alanine + UDP-N-acetyl-alpha-D-muramoyl-L-alanyl-gamma-D-glutamyl-meso-2,6-diaminopimelate + ATP = UDP-N-acetyl-alpha-D-muramoyl-L-alanyl-gamma-D-glutamyl-meso-2,6-diaminopimeloyl-D-alanyl-D-alanine + ADP + phosphate + H(+) [RHEA:28374]
Other members. Genes: murJ (NGO_1718, Q5F648), penA (NGO_1542, Q5F6K9), NGO_1484 (Q5F6R5), NGO_0443 (Q5F9F3)
